Organism: Mus musculus (translated from human by orthology)

Regulation collected from pathway and interaction resources:
Ar (Androgen receptor) regulates transcription of [this gene product] [HTRIdb; PMID 20610535]

Target: Or51t4
Identifier: A0A1B0GRW7